EMBL GEMs Rhizobium flavum YW14: Transport, extracellular
Organism: Rhizobium flavum YW14
19 reactions and 16 genes.
The model file names no subsystems; reactions are grouped by the subsystem or pathway that their identifiers have in BiGG, VMH, KEGG or MetaCyc, so a group may be only a fragment of its pathway.

1. Acetoacetate transport via proton symport (ACACt2)
   Acetoacetate [extracellular space] + H+ [extracellular space] <-> Acetoacetate [cytosol] + H+ [cytosol]

2. Acetaldehyde reversible transport (ACALDt)
   Acetaldehyde [extracellular space] <-> Acetaldehyde [cytosol]
   Genes: none (spontaneous)

3. L alanine reversible transport via proton symport (ALAt2r)
   L-Alanine [extracellular space] + H+ [extracellular space] <-> L-Alanine [cytosol] + H+ [cytosol]
   Genes: WP_077546472.1

4. Benzoate transport (diffusion) (BZt)
   Benzoate [extracellular space] <-> Benzoate [cytosol]
   Genes: none (spontaneous)

5. CO2 transporter via diffusion (CO2t)
   CO2 [extracellular space] <-> CO2 [cytosol]
   Genes: none (spontaneous)

6. Ethanolamine transport via diffusion  extracellular (ETHAt)
   Ethanolamine [extracellular space] <-> Ethanolamine [cytosol]

7. Glyceraldehyde facilitated diffusion (GLYALDt)
   D-Glyceraldehyde [extracellular space] <-> D-Glyceraldehyde [cytosol]

8. Glycine reversible transport via proton symport (GLYt2r)
   Glycine [extracellular space] + H+ [extracellular space] <-> Glycine [cytosol] + H+ [cytosol]
   Genes: WP_077546472.1

9. H2O transport via diffusion (H2Ot)
   H2O [extracellular space] <-> H2O [cytosol]
   Genes: none (spontaneous)

10. H2St
   Hydrogen sulfide [extracellular space] <-> Hydrogen sulfide [cytosol]
   Genes: none (spontaneous)

11. L-idonate transport via proton symport, reversible (IDONt2r), EC 3.6.3
   H+ [extracellular space] + L-Idonate [extracellular space] <-> H+ [cytosol] + L-Idonate [cytosol]

12. Potassium reversible transport  via proton symport (Kt2r)
   H+ [extracellular space] + Potassium [extracellular space] -> H+ [cytosol] + Potassium [cytosol]
   Genes: WP_065814616.1 or WP_077547267.1

13. Lactose transport via proton symport (LCTSt)
   H+ [extracellular space] + Lactose [extracellular space] <-> H+ [cytosol] + Lactose [cytosol]

14. Sodium proton antiporter  HNA is 11 (NAt3_1)
   Sodium [cytosol] + H+ [extracellular space] -> H+ [cytosol] + Sodium [extracellular space]
   Genes: WP_052637534.1 or WP_052637538.1 or WP_077546714.1 or WP_077547339.1 or WP_077547707.1 or WP_077547708.1 or WP_077547709.1 or WP_077547710.1 or WP_077548218.1

15. Ammonia reversible transport (NH4t)
   Ammonium [extracellular space] <-> Ammonium [cytosol]
   Genes: WP_077549278.1 (can also be spontaneous)

16. O2 transport  diffusion (O2t)
   O2 [extracellular space] <-> O2 [cytosol]
   Genes: none (spontaneous)

17. Phosphate reversible transport via symport (PIt2r)
   H+ [extracellular space] + Phosphate [extracellular space] <-> H+ [cytosol] + Phosphate [cytosol]
   Genes: WP_077548198.1

18. SO4t4 2 (SO4t4_2)
   2 Sodium [extracellular space] + Sulfate [extracellular space] -> 2 Sodium [cytosol] + Sulfate [cytosol]
   Genes: WP_077546088.1

19. Spermidine transport out via proton antiport (SPMDt3)
   Spermidine [cytosol] + H+ [extracellular space] -> H+ [cytosol] + Spermidine [extracellular space]
   Genes: WP_077546315.1

Genes: WP_077546472.1, WP_065814616.1, WP_077547267.1, WP_052637534.1, WP_052637538.1, WP_077546714.1, WP_077547339.1, WP_077547707.1, WP_077547708.1, WP_077547709.1, WP_077547710.1, WP_077548218.1, WP_077549278.1, WP_077548198.1, WP_077546088.1, WP_077546315.1